Fatty acid biosynthesis in Streptomyces tsukubensis NRRL18488

Class: Lipid metabolism. Proteins placed by automatic annotation (unreviewed entries).

Member: beta-ketoacyl-[acyl-carrier-protein] synthase III (EC 2.3.1.180). Genes: fabH (STSU_025180, I2MXS9), fabH (STSU_004915, I2N9A2), fabH (STSU_001895, A0A7G3U9N5)
  malonyl-[ACP] + acetyl-CoA + H(+) = 3-oxobutanoyl-[ACP] + CO2 + CoA [RHEA:12080]
Member: beta-ketoacyl-[acyl-carrier-protein] synthase III (EC 2.3.1.180); branched-chain beta-ketoacyl-[acyl-carrier-protein] synthase (EC 2.3.1.300). Genes: fabH (STSU_032325, I2MTS2)
  malonyl-[ACP] + acetyl-CoA + H(+) = 3-oxobutanoyl-[ACP] + CO2 + CoA [RHEA:12080]
  2-methylpropanoyl-CoA + malonyl-[ACP] + H(+) = 4-methyl-3-oxopentanoyl-[ACP] + CO2 + CoA [RHEA:42268]
  3-methylbutanoyl-CoA + malonyl-[ACP] + H(+) = 5-methyl-3-oxohexanoyl-[ACP] + CO2 + CoA [RHEA:42272]
  (2S)-2-methylbutanoyl-CoA + malonyl-[ACP] + H(+) = (4S)-4-methyl-3-oxohexanoyl-[ACP] + CO2 + CoA [RHEA:42276]
Member: 3-oxoacyl-[acyl-carrier-protein] reductase (EC 1.1.1.100). Genes: fabG (STSU_028035, I2MW47)
  a (3R)-hydroxyacyl-[ACP] + NADP(+) = a 3-oxoacyl-[ACP] + NADPH + H(+) [RHEA:17397]
Member: beta-ketoacyl-[acyl-carrier-protein] synthase I (EC 2.3.1.41); beta-ketoacyl-[acyl-carrier-protein] synthase II (EC 2.3.1.179). Genes: fabF (STSU_025170, I2MXS7)
  a fatty acyl-[ACP] + malonyl-[ACP] + H(+) = a 3-oxoacyl-[ACP] + holo-[ACP] + CO2 [RHEA:22836]
  (9Z)-hexadecenoyl-[ACP] + malonyl-[ACP] + H(+) = 3-oxo-(11Z)-octadecenoyl-[ACP] + holo-[ACP] + CO2 [RHEA:55040]
Other members. Genes: acpP (STSU_025175, I2MXS8)
